# Solute transport > carrier-mediated transport > APC superfamily > APC family > cationic amino acid transporter (CAT)

Organism: Magnolia biondii
Source: MapMan bin assignment (PLAZA 5.0)

Genes assigned to this bin (10):
- MBI02_g47363_MAGBIO
- MBI04_g36326_MAGBIO
- MBI07_g43271_MAGBIO
- MBI17_g21851_MAGBIO
- MBI07_g44790_MAGBIO
- MBI11_g10546_MAGBIO
- MBI04_g13860_MAGBIO
- MBI07_g43267_MAGBIO
- MBI02_g05767_MAGBIO
- MBI05_g33899_MAGBIO

Identifier: 24.2.3.5.2
Parent bin: Solute transport > carrier-mediated transport > APC superfamily > APC family
